Organism: Allobosea thiooxidans. Proteins placed by automatic annotation (unreviewed entries).

Sub-pathway: D-ribose 5-phosphate from beta-D-ribopyranose
Step 2 of 2: ribokinase (EC 2.7.1.15). Genes: rbsK (ARD30_25170, A0A0Q3SQE5)
  D-ribose + ATP = D-ribose 5-phosphate + ADP + H(+) [RHEA:13697]

Pathway: D-ribose degradation (carbohydrate metabolism) in Allobosea thiooxidans.
